Pathway: Protein export - Metamycoplasma canadense
KEGG pathway mcan03060
Organism: Metamycoplasma canadense (Prokaryotes > Bacteria > Mycoplasmatota > Metamycoplasma)
Derived from the reference map by orthology, which does not show that the pathway is active here.
Only part of this genome's gene assignments is listed here.
Class: Genetic Information Processing > Folding, sorting and degradation

Genes
- secA (MCAN360_0539): preprotein translocase subunit SecA [K03070; EC 7.4.2.8]
- secG (MCAN360_0043): preprotein translocase subunit SecG [K03075]
- secY (MCAN360_0685): preprotein translocase subunit SecY [K03076]
- lspA (MCAN360_0654): signal peptidase II [K03101; EC 3.4.23.36]
- ffh (MCAN360_0743): signal recognition particle subunit SRP54 [K03106; EC 3.6.5.4]
- ftsY (MCAN360_0141): fused signal recognition particle receptor [K03110]
- yidC (MCAN360_0245): YidC/Oxa1 family membrane protein insertase [K03217]
- secDF (MCAN360_0047): SecD/SecF fusion protein [K12257]
